One subsystem of phaeogem Laminaria digitata MALE, a genome-scale metabolic model of Laminaria digitata: 4 reactions and 41 genes.

1. acylglycerol lipase
   2-oleoylglycerol + H2O -> oleate + H+ + glycerol  (cytosol)
   Genes: (L_digitata_M_contig25647_2_2) or (L_digitata_M_contig18816_1_1) or (L_digitata_M_contig39709_2_1) or (L_digitata_M_contig57854_1_1) or (L_digitata_M_contig26560_1_1) or (L_digitata_M_contig58153_2_1) or (L_digitata_M_contig31571_3_1) or (L_digitata_M_contig21426_1_1) or (L_digitata_M_contig11064_2_1) or (L_digitata_M_contig55260_1_1 and L_digitata_M_contig19013_1_1) or (L_digitata_M_contig104870_1_1) or (L_digitata_M_contig54314_2_1 and L_digitata_M_contig39709_2_1) or (L_digitata_M_contig1492_3_6) or (L_digitata_M_contig11767_1_1) or (L_digitata_M_contig99442_1_1) or (L_digitata_M_contig27998_1_1) or (L_digitata_M_contig48687_2_1) or (L_digitata_M_contig37109_1_1) or (L_digitata_M_contig54314_2_1) or (L_digitata_M_contig99442_1_1 and L_digitata_M_contig26560_1_1) or (L_digitata_M_contig26560_1_1 and L_digitata_M_contig18816_1_1 and L_digitata_M_contig55623_1_1 and L_digitata_M_contig19013_1_1 and L_digitata_M_contig25647_2_2 and L_digitata_M_contig99442_1_1 and L_digitata_M_contig55260_1_1) or (L_digitata_M_contig57854_1_1 and L_digitata_M_contig22593_2_1 and L_digitata_M_contig11064_2_1) or (L_digitata_M_contig56958_2_1) or (L_digitata_M_contig57854_1_1 and L_digitata_M_contig22593_2_1) or (L_digitata_M_contig55623_1_1) or (L_digitata_M_contig55260_1_1) or (L_digitata_M_contig9006_1_1) or (L_digitata_M_contig1367_1_1) or (L_digitata_M_contig12529_1_1) or (L_digitata_M_contig3406_1_1) or (L_digitata_M_contig18245_1_1) or (L_digitata_M_contig148042_1_1)

2. acylglycerol lipase
   1-oleoyl-sn-glycerol + H2O -> glycerol + oleate + H+  (cytosol)
   Genes: (L_digitata_M_contig39709_2_1) or (L_digitata_M_contig18816_1_1) or (L_digitata_M_contig57854_1_1) or (L_digitata_M_contig11064_2_1) or (L_digitata_M_contig21426_1_1) or (L_digitata_M_contig99442_1_1) or (L_digitata_M_contig26560_1_1) or (L_digitata_M_contig56958_2_1) or (L_digitata_M_contig57854_1_1 and L_digitata_M_contig22593_2_1 and L_digitata_M_contig11064_2_1) or (L_digitata_M_contig25647_2_2) or (L_digitata_M_contig54314_2_1 and L_digitata_M_contig39709_2_1) or (L_digitata_M_contig99442_1_1 and L_digitata_M_contig26560_1_1) or (L_digitata_M_contig57854_1_1 and L_digitata_M_contig22593_2_1) or (L_digitata_M_contig54314_2_1) or (L_digitata_M_contig55623_1_1) or (L_digitata_M_contig55260_1_1) or (L_digitata_M_contig55260_1_1 and L_digitata_M_contig19013_1_1) or (L_digitata_M_contig9006_1_1) or (L_digitata_M_contig1367_1_1) or (L_digitata_M_contig12529_1_1) or (L_digitata_M_contig3406_1_1) or (L_digitata_M_contig37109_1_1) or (L_digitata_M_contig18245_1_1) or (L_digitata_M_contig1492_3_6) or (L_digitata_M_contig58153_2_1) or (L_digitata_M_contig31571_3_1) or (L_digitata_M_contig104870_1_1) or (L_digitata_M_contig11767_1_1) or (L_digitata_M_contig27998_1_1) or (L_digitata_M_contig48687_2_1) or (L_digitata_M_contig26560_1_1 and L_digitata_M_contig18816_1_1 and L_digitata_M_contig55623_1_1 and L_digitata_M_contig19013_1_1 and L_digitata_M_contig25647_2_2 and L_digitata_M_contig99442_1_1 and L_digitata_M_contig55260_1_1) or (L_digitata_M_contig148042_1_1)

3. 2-monoacylglycerol acyltransferase
   2-oleoylglycerol + oleoyl-CoA -> 1,2-dioleoylglycerol + coenzyme A  (cytosol)
   Genes: (L_digitata_M_contig110115_1_1 and L_digitata_M_contig59260_1_1) or (L_digitata_M_contig26675_1_1) or (L_digitata_M_contig61514_1_1 and L_digitata_M_contig6037_1_1) or (L_digitata_M_contig13789_1_2) or (L_digitata_M_contig33075_2_1) or (L_digitata_M_contig26675_1_1 and L_digitata_M_contig92115_1_1) or (L_digitata_M_contig3827_1_1) or (L_digitata_M_contig92115_1_1) or (L_digitata_M_contig2090_5_1) or (L_digitata_M_contig12945_1_1)

4. diacylglycerol kinase
   2-oleoylglycerol + CTP -> 1-oleoyl-sn-glycerol 3-phosphate + CDP + H+  (cytosol)
   Genes: (L_digitata_M_contig33955_1_1) or (L_digitata_M_contig15906_2_1 and L_digitata_M_contig33955_1_1)

Genes: L_digitata_M_contig25647_2_2, L_digitata_M_contig18816_1_1, L_digitata_M_contig39709_2_1, L_digitata_M_contig57854_1_1, L_digitata_M_contig26560_1_1, L_digitata_M_contig58153_2_1, L_digitata_M_contig31571_3_1, L_digitata_M_contig21426_1_1, L_digitata_M_contig11064_2_1, L_digitata_M_contig55260_1_1, L_digitata_M_contig19013_1_1, L_digitata_M_contig104870_1_1, L_digitata_M_contig54314_2_1, L_digitata_M_contig1492_3_6, L_digitata_M_contig11767_1_1, L_digitata_M_contig99442_1_1, L_digitata_M_contig27998_1_1, L_digitata_M_contig48687_2_1, L_digitata_M_contig37109_1_1, L_digitata_M_contig55623_1_1, L_digitata_M_contig22593_2_1, L_digitata_M_contig56958_2_1, L_digitata_M_contig9006_1_1, L_digitata_M_contig1367_1_1, L_digitata_M_contig12529_1_1, L_digitata_M_contig3406_1_1, L_digitata_M_contig18245_1_1, L_digitata_M_contig148042_1_1, L_digitata_M_contig110115_1_1, L_digitata_M_contig59260_1_1, L_digitata_M_contig26675_1_1, L_digitata_M_contig61514_1_1, L_digitata_M_contig6037_1_1, L_digitata_M_contig13789_1_2, L_digitata_M_contig33075_2_1, L_digitata_M_contig92115_1_1, L_digitata_M_contig3827_1_1, L_digitata_M_contig2090_5_1, L_digitata_M_contig12945_1_1, L_digitata_M_contig33955_1_1, L_digitata_M_contig15906_2_1

Subsystem: monoacylglycerol metabolism (yeast)